PHAs Metabolism in Nocardia pseudobrasiliensis NBRC 108224
Subsystem of EMBL GEMs Nocardia pseudobrasiliensis NBRC 108224, a genome-scale metabolic model of Nocardia pseudobrasiliensis NBRC 108224. It holds 14 reactions and 2 genes.
The model file names no subsystems; reactions are grouped by the subsystem or pathway that their identifiers have in BiGG, VMH, KEGG or MetaCyc, so a group may be only a fragment of its pathway.

reaction | equation | compartment | EC | gene rule | PMID
DPHAPC100 | Coenzyme A + C10:0-Medium-chain length Polyhydroxyalkanoate. → (R)-Hydroxydecanoyl-CoA + Medium-chain length Polyhydroxyalkanoate growing. | cytosol | - | WP_068008742.1 | -
PHAPC100 | (R)-Hydroxydecanoyl-CoA + Medium-chain length Polyhydroxyalkanoate growing. → Coenzyme A + C10:0-Medium-chain length Polyhydroxyalkanoate. | cytosol | - | WP_068008739.1 | -
PHAPC120 | (R)-3-Hydroxydodecanoyl-CoA + Medium-chain length Polyhydroxyalkanoate growing. → Coenzyme A + C12:0-Medium-chain length Polyhydroxyalkanoate. | cytosol | - | WP_068008739.1 | -
DPHAPC120 | Coenzyme A + C12:0-Medium-chain length Polyhydroxyalkanoate. → (R)-3-Hydroxydodecanoyl-CoA + Medium-chain length Polyhydroxyalkanoate growing. | cytosol | - | WP_068008742.1 | -
PHAPC121 | (R)-Hydroxydodecanoyl-5-en-CoA + Medium-chain length Polyhydroxyalkanoate growing. → Coenzyme A + C12:1-Medium-chain length Polyhydroxyalkanoate. | cytosol | - | WP_068008739.1 | -
DPHAPC121 | Coenzyme A + C12:1-Medium-chain length Polyhydroxyalkanoate. → (R)-Hydroxydodecanoyl-5-en-CoA + Medium-chain length Polyhydroxyalkanoate growing. | cytosol | - | WP_068008742.1 | -
PHAPC140 | (R)-3-hydroxytetradecanoyl-coa + Medium-chain length Polyhydroxyalkanoate growing. → Coenzyme A + C14:0-Medium-chain length Polyhydroxyalkanoate. | cytosol | - | WP_068008739.1 | -
DPHAPC140 | Coenzyme A + C14:0-Medium-chain length Polyhydroxyalkanoate. → (R)-3-hydroxytetradecanoyl-coa + Medium-chain length Polyhydroxyalkanoate growing. | cytosol | - | WP_068008742.1 | -
PHAPC141 | (R)-3-hydroxy-cis-myristol-7-eoyl-CoA + Medium-chain length Polyhydroxyalkanoate growing. → Coenzyme A + C14:1-Medium-chain length Polyhydroxyalkanoate. | cytosol | - | WP_068008739.1 | -
DPHAPC141 | Coenzyme A + C14:1-Medium-chain length Polyhydroxyalkanoate. → (R)-3-hydroxy-cis-myristol-7-eoyl-CoA + Medium-chain length Polyhydroxyalkanoate growing. | cytosol | - | WP_068008742.1 | -
PHAPC60 | (R)-Hydroxyhexanoyl-CoA + Medium-chain length Polyhydroxyalkanoate growing. → Coenzyme A + C6:0-Medium-chain length Polyhydroxyalkanoate | cytosol | - | WP_068008739.1 | -
DPHAPC60 | Coenzyme A + C6:0-Medium-chain length Polyhydroxyalkanoate → (R)-Hydroxyhexanoyl-CoA + Medium-chain length Polyhydroxyalkanoate growing. | cytosol | - | WP_068008742.1 | -
PHAPC80 | (R)-Hydroxyoctanoyl-CoA + Medium-chain length Polyhydroxyalkanoate growing. → Coenzyme A + C8:0-Medium-chain length Polyhydroxyalkanoate. | cytosol | - | WP_068008739.1 | -
DPHAPC80 | Coenzyme A + C8:0-Medium-chain length Polyhydroxyalkanoate. → (R)-Hydroxyoctanoyl-CoA + Medium-chain length Polyhydroxyalkanoate growing. | cytosol | - | WP_068008742.1 | -